Organism: Vibrio nereis. Proteins placed by automatic annotation (unreviewed entries).

Sub-pathway: L-ornithine from N(2)-acetyl-L-ornithine (linear)
Step 1 of 1: acetylornithine deacetylase (EC 3.5.1.16). Genes: argE (AKJ17_14465, A0A0M0HLG2)
  N(2)-acetyl-L-ornithine + H2O = L-ornithine + acetate [RHEA:15941]

Sub-pathway: N(2)-acetyl-L-ornithine from L-glutamate
Step 1 of 4: amino-acid N-acetyltransferase (EC 2.3.1.1). Genes: argA (AKJ17_08005, A0A0M0HPP4)
  L-glutamate + acetyl-CoA = N-acetyl-L-glutamate + CoA + H(+) [RHEA:24292]
Step 2 of 4: acetylglutamate kinase (EC 2.7.2.8). Genes: argB (AKJ17_14475, A0A0M0HKL7)
  N-acetyl-L-glutamate + ATP = N-acetyl-L-glutamyl 5-phosphate + ADP [RHEA:14629]
Step 3 of 4: N-acetyl-gamma-glutamyl-phosphate reductase (EC 1.2.1.38). Genes: argC (AKJ17_14470, A0A0M0HKK6)
  N-acetyl-L-glutamate 5-semialdehyde + phosphate + NADP(+) = N-acetyl-L-glutamyl 5-phosphate + NADPH + H(+) [RHEA:21588]
Step 4 of 4: acetylornithine transaminase (EC 2.6.1.11). Genes: argD (AKJ17_17530, A0A0M0HIV6)
  N(2)-acetyl-L-ornithine + 2-oxoglutarate = N-acetyl-L-glutamate 5-semialdehyde + L-glutamate [RHEA:18049]

Sub-pathway: carbamoyl phosphate from bicarbonate
Step 1 of 1: carbamoyl-phosphate synthase (glutamine-hydrolyzing) (EC 6.3.5.5). Genes: carA (AKJ17_15405, A0A0M0HL37)
  hydrogencarbonate + L-glutamine + 2 ATP + H2O = carbamoyl phosphate + L-glutamate + 2 ADP + phosphate + 2 H(+) [RHEA:18633]
  L-glutamine + H2O = L-glutamate + NH4(+) [RHEA:15889]
Step 1 of 1: carbamoyl-phosphate synthase (glutamine-hydrolyzing) (EC 6.3.5.5); carbamoyl-phosphate synthase (ammonia) (EC 6.3.4.16). Genes: carB (AKJ17_15410, A0A0M0HK71)
  hydrogencarbonate + L-glutamine + 2 ATP + H2O = carbamoyl phosphate + L-glutamate + 2 ADP + phosphate + 2 H(+) [RHEA:18633]
  hydrogencarbonate + NH4(+) + 2 ATP = carbamoyl phosphate + 2 ADP + phosphate + 2 H(+) [RHEA:18029]

Sub-pathway: L-arginine from L-ornithine and carbamoyl phosphate
Step 2 of 3: argininosuccinate synthase (EC 6.3.4.5). Genes: argG (AKJ17_14480, A0A0M0HKQ9)
  L-citrulline + L-aspartate + ATP = 2-(N(omega)-L-arginino)succinate + AMP + diphosphate + H(+) [RHEA:10932]
Step 3 of 3: argininosuccinate lyase (EC 4.3.2.1). Genes: argH (AKJ17_14485, A0A0M0HLE8)
  2-(N(omega)-L-arginino)succinate = fumarate + L-arginine [RHEA:24020]

Not placed at a step:
Other members. Genes: argR (AKJ17_17445, A0A0M0HJS4), argR (AKJ17_13725, A0A0M0HLW7), argR (AKJ17_05065, A0A0M0HQ79)

Pathway: L-arginine biosynthesis (amino-acid biosynthesis) in Vibrio nereis.
